1917870.4 (emmamglass/ProbioticsAndWomensHealth): Purine metabolism
Organism: Clostridium pacaense
71 reactions and 89 genes.
The model file names no subsystems; reactions are grouped by the subsystem or pathway that their identifiers have in BiGG, VMH, KEGG or MetaCyc, so a group may be only a fragment of its pathway.
The model names genes by KEGG entries, such as cbol:CGC65_06955. These are probably homologs, not this organism's own genes.

- ADP + 2 H+ + Carbamoylphosphate → ATP + CO2 + NH3 in the cytosol. ATP:carbamate phosphotransferase (EC 2.7.2.2), encoded by cbol:CGC65_06955 or amij:EQM06_05060 or lacy:A4V08_08000.
- H2O + ATP → ADP + Phosphate + H+ in the cytosol. 3.6.4.9-RXN (EC 3.6.1.15, 3.6.1.3, 3.6.1.5), encoded by atp:ATR_1464 or dvl:Dvul_0060 or tim:GMBLW1_08140 or rub:GBA63_18945 or seds:AAY24_00605.
- (S)-(+)-allantoin + H2O → Allantoate + H+ in the cytosol. Allantoinase (EC 3.5.2.5), encoded by brn:D1F64_19285 or hco:LOKO_03710.
- H2O + AMP → Phosphate + Adenosine in the cytosol. 5'-Nucleotidase (EC 3.1.3.5), encoded by bpro:PMF13cell1_04066 or cbol:CGC65_30535 or bih:BIP78_1623 or pms:KNP414_06326 or gpa:GPA_27650.
- Adenosine + H2O ⇌ Adenine + beta-D-Ribofuranose in the cytosol. N-Ribosyladenine Ribohydrolase (EC 3.2.2.1, 3.2.2.7), encoded by bde:BDP_1920 or mas:Mahau_0413 or acac:EYQ97_09230 or csh:Closa_0492 or plv:ERIC2_c31800.
- H2O + H+ + Adenine ⇌ NH3 + HYXN in the cytosol. Adenine aminohydrolase (EC 3.5.4.2), encoded by obj:EIO64_11165 or csh:Closa_4106 or lacy:A4V08_12500 or bcn:Bcen_0541.
- Inosine + H2O ⇌ HYXN + beta-D-Ribofuranose in the cytosol. Inosinase (EC 3.2.2.1, 3.2.2.2), encoded by bde:BDP_1920 or mas:Mahau_0413 or acac:EYQ97_09230 or csh:Closa_0492 or plv:ERIC2_c31800.
- H2O + NAD + HYXN ⇌ NADH + H+ + XAN in the cytosol. Hypoxanthine:Nad+ Oxidoreductase (EC 1.17.1.4), encoded by bcl:ABC3743 or cbol:CGC65_21650 or lacy:A4V08_09010 or lacy:A4V08_05790 or cbol:CGC65_18645 or smeg:C770_GR4pD1462 or mta:Moth_1999 or cbol:CGC65_21645 or aak:AA2016_4966 or eah:FA04_29670.
- Xanthosine + H2O ⇌ D-Ribose + XAN in the cytosol. RXN0-363 (EC 3.2.2.1, 3.2.2.8), encoded by mas:Mahau_0413 or acac:EYQ97_09230 or csh:Closa_0492 or plv:ERIC2_c31800.
- H2O + NAD + XAN ⇌ Urate + NADH + H+ in the cytosol. Xanthine Dehydrogenase (EC 1.1.1.204, 1.17.1.4), encoded by bcl:ABC3743 or cbol:CGC65_21650 or lacy:A4V08_09010 or lacy:A4V08_05790 or cbol:CGC65_18645 or smeg:C770_GR4pD1462 or mta:Moth_1999 or cbol:CGC65_21645 or aak:AA2016_4966 or eah:FA04_29670.
- NADH + O2 + H+ + Urate → 5-Hydroxyisourate + H2O + NAD in the cytosol. Urate,Nadh:Oxygen Oxidoreductase (5-Hydroxyisourate Forming) (EC 1.14.13.113), encoded by kgy:EHF36_08190.
- XAN + Ribose 1-phosphate → Phosphate + Xanthosine in the cytosol. Xanthosine:Orthophosphate Ribosyltransferase (EC 2.4.2.-, 2.4.2.1), encoded by css:Cst_c22020 or ful:C4N20_07555.
- PRPP + XAN → PPi + H+ + XMP in the cytosol. Xmp:Pyrophosphate Phosphoribosyltransferase (EC 2.4.2.22, 2.4.2.8), encoded by lacy:A4V08_15380.
- XMP + H2O → Phosphate + Xanthosine in the cytosol. Xanthosine 5'-Phosphate Phosphohydrolase (EC 3.1.3.5), encoded by bpro:PMF13cell1_04066 or cbol:CGC65_30535 or bih:BIP78_1623 or pms:KNP414_06326 or gpa:GPA_27650.
- H2O + NAD + IMP ⇌ NADH + H+ + XMP in the cytosol. IMP dehydrogenase (EC 1.1.1.205), encoded by elt:FGE20_06180 or cbol:CGC65_07945.
- ATP + NH3 + XMP → PPi + AMP + 3 H+ + GMP in the cytosol. Gmp Synthetase (EC 6.3.4.1, 6.3.5.2), encoded by chv:CHELV3228_0390 or lacy:A4V08_09850.
- GMP + H2O ⇌ Phosphate + Guanosine in the cytosol. 5'-AMP nucleotidase (EC 3.1.3.5), encoded by bpro:PMF13cell1_04066 or cbol:CGC65_30535 or bih:BIP78_1623 or pms:KNP414_06326 or gpa:GPA_27650.
- Guanosine + H2O ⇌ Guanine + beta-D-Ribofuranose in the cytosol. Guanosine ribohydrolase (EC 3.2.2.1), encoded by bde:BDP_1920 or mas:Mahau_0413 or acac:EYQ97_09230 or csh:Closa_0492 or plv:ERIC2_c31800.
- Guanine + deoxyribose-1-phosphate → Phosphate + Deoxyguanosine in the cytosol. Deoxyguanosine:orthophosphate ribosyltransferase (EC 2.4.2.1, 2.4.2.4), encoded by css:Cst_c22020 or ful:C4N20_07555.
- Guanine + Ribose 1-phosphate → Phosphate + Guanosine in the cytosol. Purine Nucleoside Phosphorylase (EC 2.4.2.1, 2.4.2.15), encoded by css:Cst_c22020 or ful:C4N20_07555.
- PRPP + Guanine → PPi + H+ + GMP in the cytosol. Diphosphate 5-Phospho-Alpha-D-Ribosyltransferase (EC 2.4.2.22, 2.4.2.7, 2.4.2.8), encoded by lacy:A4V08_15380 or syf:Synpcc7942_2454.
- ATP + H+ + GMP ⇌ ADP + GDP in the cytosol. Guanylate Kinase (EC 2.7.4.8), encoded by lacy:A4V08_16465.
- H2O + H+ + Guanine → NH3 + XAN in the cytosol. Guanine Deaminase (EC 3.5.4.3), encoded by mmyr:MXMO3_00127 or cbol:CGC65_21660.
- H2O + ATP + L-Glutamine + XMP → PPi + AMP + L-Glutamate + 3 H+ + GMP in the cytosol. GMP synthase (EC 6.3.5.2), encoded by chv:CHELV3228_0390 or lacy:A4V08_09850.
- HYXN + Ribose 1-phosphate → Phosphate + Inosine in the cytosol. Inosine:Phosphate Alpha-D-Ribosyltransferase (EC 2.4.2.1, 2.4.2.15), encoded by css:Cst_c22020 or ful:C4N20_07555.
- H2O + H+ + Adenosine ⇌ NH3 + Inosine in the cytosol. Adenosine Deaminase (EC 3.5.4.4), encoded by bprs:CK3_00410.
- IMP + H2O ⇌ Phosphate + Inosine in the cytosol. 5'-AMP nucleotidase (EC 3.1.3.5, 3.1.3.99), encoded by bpro:PMF13cell1_04066 or cbol:CGC65_30535 or bih:BIP78_1623 or pms:KNP414_06326 or gpa:GPA_27650.
- HYXN + deoxyribose-1-phosphate → Phosphate + Deoxyinosine in the cytosol. Deoxyinosine:orthophosphate ribosyltransferase (EC 2.4.2.1, 2.4.2.4), encoded by css:Cst_c22020 or ful:C4N20_07555.
- Deoxyadenosine + H2O + H+ ⇌ Deoxyinosine + NH3 in the cytosol. Deoxyadenosine Aminohydrolase (EC 3.5.4.4), encoded by bprs:CK3_00410.
- PRPP + HYXN → PPi + H+ + IMP in the cytosol. Hypoxanthine Phosphoribosyltransferase (EC 2.4.2.8), encoded by lacy:A4V08_15380.
- Phosphate + Adenosine ⇌ Adenine + Ribose 1-phosphate in the cytosol. Purine Nucleoside Phosphorylase (EC 2.4.2.1), encoded by css:Cst_c22020 or ful:C4N20_07555.
- Adenine + deoxyribose-1-phosphate → Phosphate + Deoxyadenosine in the cytosol. Deoxyadenosine:orthophosphate ribosyltransferase (EC 2.4.2.1), encoded by css:Cst_c22020 or ful:C4N20_07555.
- PRPP + Adenine → PPi + AMP + H+ in the cytosol. ADENPRIBOSYLTRAN-RXN (EC 2.4.2.7, 2.4.2.8), encoded by lacy:A4V08_15380 or syf:Synpcc7942_2454.
- dAMP + H2O → Phosphate + Deoxyadenosine in the cytosol. 2'-Deoxyadenosine 5'-monophosphate phosphohydrolase (EC 3.1.3.5), encoded by bpro:PMF13cell1_04066 or cbol:CGC65_30535 or bih:BIP78_1623 or pms:KNP414_06326 or gpa:GPA_27650.
- L-Glutamine + N-Formyl-GAR + H2O + ATP → L-Glutamate + 5'-Phosphoribosylformylglycinamidine + ADP + Phosphate + H+ in the cytosol. Phosphoribosylformylglycinamidine Synthase (EC 6.3.5.3), encoded by hco:LOKO_01542.
- ATP + 5'-Phosphoribosylformylglycinamidine ⇌ AIR + ADP + Phosphate + H+ in the cytosol. Phosphoribosylformylglycinamidine Cyclo-Ligase (EC 6.3.3.1), encoded by erm:EYR00_11420 or bpro:PMF13cell1_05378.
- ATP → cAMP + PPi + H+ in the cytosol. Adenylate Cyclase, Nucleus (EC 4.6.1.1), encoded by mtun:MTUNDRAET4_3141 or dwd:DSCW_13720 or lbo:LBWT_16550 or lfs:HFV01_24045 or bof:FQV39_14950 or rhl:LPU83_pLPU83d0820 or dba:Dbac_0632 or aba:Acid345_2395 or rga:RGR602_CH00817 or dfl:DFE_0669 or msl:Msil_1887 or hhg:XM38_007100 or ter:Tery_3412 or cap:CLDAP_05270.
- H2O + cAMP → AMP + H+ in the cytosol. Adenosine 3',5'-Phosphate 5'-Nucleotidohydrolase, Nucleus (EC 3.1.4.17, 3.1.4.53), encoded by ccoh:SAMEA4530647_0482 or nvn:NVIE_028520 or ega:AL523_03690 or nox:C5F49_07210.
- GTP → cGMP + PPi + H+ in the cytosol. Guanylate Cyclase, Nucleus (EC 4.6.1.1, 4.6.1.2), encoded by mtun:MTUNDRAET4_3141 or dwd:DSCW_13720 or lbo:LBWT_16550 or lfs:HFV01_24045 or bof:FQV39_14950 or rhl:LPU83_pLPU83d0820 or dba:Dbac_0632 or aba:Acid345_2395 or rga:RGR602_CH00817 or dfl:DFE_0669 or msl:Msil_1887 or hhg:XM38_007100 or ter:Tery_3412 or cap:CLDAP_05270.
- GDP + trdrd ⇌ dGDP + H2O + trdox in the cytosol. 2'-Deoxyguanosine 5'-diphosphate:oxidized-thioredoxin (EC 1.17.4.1), encoded by ded:DHBDCA_p2725.
- Phosphoenolpyruvate + H+ + dGDP ⇌ dGTP + Pyruvate in the cytosol. dATP:pyruvate O2-phosphotransferase (EC 2.7.1.40), encoded by cbol:CGC65_05400.
- GDP + Phosphoenolpyruvate + H+ ⇌ Pyruvate + GTP in the cytosol. GTP:pyruvate 2-O-phosphotransferase (EC 2.7.1.40), encoded by cbol:CGC65_05400.
- Phosphoenolpyruvate + H+ + dADP ⇌ dATP + Pyruvate in the cytosol. dATP:pyruvate 2-O-phosphotransferase (EC 2.7.1.40), encoded by cbol:CGC65_05400.
- ATP + trdrd ⇌ H2O + dATP + trdox in the cytosol. 2'-Deoxyadenosine 5'-Triphosphate:Oxydized-Thioredoxin 2'-Oxidoreductase (EC 1.17.4.2), encoded by aoe:Clos_0452.
- ADP + trdrd ⇌ dADP + H2O + trdox in the cytosol. 2'-Deoxyadenosine 5'-diphosphate:oxidized-thioredoxin (EC 1.17.4.1), encoded by ded:DHBDCA_p2725.
- GTP + trdrd ⇌ H2O + dGTP + trdox in the cytosol. 2'-Deoxyguanosine 5'-Triphosphate:Oxydized-Thioredoxin 2'-Oxidoreductase (EC 1.17.4.2), encoded by aoe:Clos_0452.
- H2O + dGTP → PPi + 2 H+ + dGMP in the cytosol. 2'-Deoxyguanosine 5'-triphosphate diphosphohydrolase (EC 3.6.1.-, 3.6.1.19), encoded by ntr:B0W44_04475 or pbq:C3V37_07720 or lacy:A4V08_24090.
- dGMP + H2O → Deoxyguanosine + Phosphate in the cytosol. 2'-Deoxyguanosine 5'-monophosphate phosphohydrolase (EC 3.1.3.5), encoded by bpro:PMF13cell1_04066 or cbol:CGC65_30535 or bih:BIP78_1623 or pms:KNP414_06326 or gpa:GPA_27650.
- ATP + H+ + dGMP ⇌ ADP + dGDP in the cytosol. Dgmp Phosphotransferase (EC 2.7.4.12, 2.7.4.8), encoded by lacy:A4V08_16465.
- 5'-Phosphoribosyl-4-carboxy-5-aminoimidazole + ATP + L-Aspartate → SAICAR + ADP + Phosphate + 2 H+ in the cytosol. Phosphoribosylaminoimidazole-Succinocarboxamide Synthetase (EC 6.3.2.6), encoded by mik:FOE78_19025.
- dITP + H2O → dIMP + PPi + 2 H+ in the cytosol. 2'-Deoxyinosine-5'-triphosphate pyrophosphohydrolase (EC 3.6.1.-, 3.6.1.19), encoded by ntr:B0W44_04475 or pbq:C3V37_07720 or lacy:A4V08_24090.
- XTP + H2O → PPi + 2 H+ + XMP in the cytosol. XTP pyrophosphohydrolase (EC 3.6.1.-, 3.6.1.19, 3.6.1.66), encoded by ntr:B0W44_04475 or pbq:C3V37_07720 or lacy:A4V08_24090.
- H2O + GTP → PPi + 2 H+ + GMP in the cytosol. GTP diphosphohydrolase (diphosphate-forming) (EC 3.6.1.19, 3.6.1.8), encoded by ntr:B0W44_04475 or pbq:C3V37_07720 or lacy:A4V08_24090 or seds:AAY24_00605.
- ITP + H2O → PPi + 2 H+ + IMP in the cytosol. Inosine 5'-triphosphate pyrophosphohydrolase (EC 3.6.1.-, 3.6.1.19, 3.6.1.8), encoded by ntr:B0W44_04475 or pbq:C3V37_07720 or lacy:A4V08_24090 or seds:AAY24_00605.
- ADPribose + H2O → AMP + 2 H+ + ribose-5-phosphate in the cytosol. Adp-Ribose Pyrophosphatase (EC 3.6.1.-, 3.6.1.13, 3.6.1.21), encoded by mla:Mlab_0185 or cbol:CGC65_05415.
- ATP + GTP ⇌ AMP + 2 H+ + Guanosine 5'-triphosphate,3'-diphosphate in the cytosol. Gtp Diphosphokinase (EC 2.7.6.5), encoded by cbol:CGC65_05215 or cbol:CGC65_19525.
- Guanosine 5'-triphosphate,3'-diphosphate + H2O → Guanosine 3',5'-bis(diphosphate) + Phosphate + H+ in the cytosol. Guanosine-5'-Triphosphate,3'-Diphosphate Pyrophosphatase (EC 3.6.1.11, 3.6.1.40), encoded by tav:G4V39_10830.
- ATP + APS → AppppA + Sulfate + H+ in the cytosol. APS:ATP adenylyltransferase (EC 2.7.7.53), encoded by ocn:CUC15_19120 or tprf:A3L09_02280.
- H2O + AppppA ⇌ ATP + AMP + H+ in the cytosol. P1,P4-Bis(5'-Adenosyl)-Tetraphosphate Adenylohydrolase (EC 3.6.1.17, 3.6.1.61), encoded by dpd:Deipe_3189.
- ATP + ADP → Phosphate + H+ + AppppA in the cytosol. ADP:ATP adenylyltransferase (EC 2.7.7.53), encoded by ocn:CUC15_19120 or tprf:A3L09_02280.
- 5-Amino-4-imidazolecarboxyamide + PRPP → AICAR + PPi + H+ in the cytosol. 1-(5'-Phosphoribosyl)-5-Amino-4-Imidazolecarboxamide:Pyrophosphate Phosphoribosyltransferase (EC 2.4.2.7), encoded by syf:Synpcc7942_2454.
- 10-Formyltetrahydrofolate + AICAR ⇌ FAICAR + Tetrahydrofolate in the cytosol. 10-Formyltetrahydrofolate:5'-phosphoribosyl-5-amino-4- (EC 2.1.2.3), encoded by lacy:A4V08_02390.
- FAICAR → H2O + IMP in the cytosol. IMP 1,2-hydrolase (decyclizing) (EC 2.1.2.3, 3.5.4.10), encoded by lacy:A4V08_02390 or cbol:CGC65_16620.
- Allantoin ⇌ (R)-Allantoin in the cytosol. (S)(+)-Allantoin racemase (EC 5.1.99.3), encoded by capr:EQM14_13725 or niy:FQ775_07940.
- Ureidoglycolate ⇌ Urea + Glyoxalate in the cytosol. Ureidoglycolase (EC 4.3.2.3), encoded by eah:FA04_29970.
- H2O + ATP → PPi + AMP + 2 H+ in the cytosol. ATP Pyrophosphatase (EC 3.6.1.8), encoded by seds:AAY24_00605.
- 2',3'-Cyclic GMP + H2O ⇌ Gp + H+ in the cytosol. 2',3'-Cyclic GMP 3'-nucleotidohydrolase (EC 3.1.4.16), encoded by pms:KNP414_06326.
- H2O + Gp → Phosphate + Guanosine in the cytosol. 3'-nucleotidase (GMP) (EC 3.1.3.6), encoded by pms:KNP414_06326.
- 2',3'-Cyclic AMP + H2O ⇌ 3'-AMP + H+ in the cytosol. 2',3'-Cyclic AMP 3'-nucleotidohydrolase (EC 3.1.4.16), encoded by pms:KNP414_06326.
- H2O + 3'-AMP → Phosphate + Adenosine in the cytosol. 3'-Adenosine monophosphate phosphohydrolase (EC 3.1.3.6), encoded by pms:KNP414_06326.
- 5'-Phosphoribosyl-4-carboxy-5-aminoimidazole → 5-phosphoribosyl-5-carboxyaminoimidazole + H+ in the cytosol. 5-carboxyamino-1-(5-phospho-D-ribosyl)imidazole carboxymutase (EC 5.4.99.18), encoded by cow:Calow_0990.

Genes: bde:BDP_1920, mas:Mahau_0413, acac:EYQ97_09230, csh:Closa_0492, plv:ERIC2_c31800, bprs:CK3_00410, cbol:CGC65_06955, amij:EQM06_05060, lacy:A4V08_08000, atp:ATR_1464, dvl:Dvul_0060, tim:GMBLW1_08140, rub:GBA63_18945, seds:AAY24_00605, tav:G4V39_10830, brn:D1F64_19285, hco:LOKO_03710, bpro:PMF13cell1_04066, cbol:CGC65_30535, bih:BIP78_1623, pms:KNP414_06326, gpa:GPA_27650, hco:LOKO_01542, bcl:ABC3743, cbol:CGC65_21650, lacy:A4V08_09010, lacy:A4V08_05790, cbol:CGC65_18645, smeg:C770_GR4pD1462, mta:Moth_1999, cbol:CGC65_21645, aak:AA2016_4966, eah:FA04_29670, elt:FGE20_06180, cbol:CGC65_07945, obj:EIO64_11165, csh:Closa_4106, lacy:A4V08_12500, bcn:Bcen_0541, mtun:MTUNDRAET4_3141, dwd:DSCW_13720, lbo:LBWT_16550, lfs:HFV01_24045, bof:FQV39_14950, rhl:LPU83_pLPU83d0820, dba:Dbac_0632, aba:Acid345_2395, rga:RGR602_CH00817, dfl:DFE_0669, msl:Msil_1887, hhg:XM38_007100, ter:Tery_3412, cap:CLDAP_05270, erm:EYR00_11420, bpro:PMF13cell1_05378, ded:DHBDCA_p2725, cbol:CGC65_05400, ccoh:SAMEA4530647_0482, nvn:NVIE_028520, ega:AL523_03690, nox:C5F49_07210, lacy:A4V08_16465, css:Cst_c22020, ful:C4N20_07555, mik:FOE78_19025, ntr:B0W44_04475, pbq:C3V37_07720, lacy:A4V08_24090, mla:Mlab_0185, cbol:CGC65_05415, lacy:A4V08_15380, syf:Synpcc7942_2454, lacy:A4V08_02390, cbol:CGC65_16620, cbol:CGC65_05215, cbol:CGC65_19525, ocn:CUC15_19120, tprf:A3L09_02280, capr:EQM14_13725, niy:FQ775_07940, eah:FA04_29970, dpd:Deipe_3189, mmyr:MXMO3_00127, cbol:CGC65_21660, chv:CHELV3228_0390, lacy:A4V08_09850, kgy:EHF36_08190, cow:Calow_0990, aoe:Clos_0452